Acylcarnitine (7Z,9Z,12Z,15Z,18Z,21Z)-tetracosa-7,9,12,15,18,21-hexaenoylcarnitine (SMP0123309, PW124765)

Organism: Homo sapiens
Category: Metabolite Pathway / Metabolic

Summary:
(7Z,9Z,12Z,15Z,18Z,21Z)-tetracosa-7,9,12,15,18,21-hexaenoylcarnitine is an acylcarnitine. The general role of acylcarnitines is to transport acyl-groups, organic acids and fatty acids, from the cytoplasm into the mitochondria so that they can be broken down to produce energy. As part of this process, (7Z,9Z,12Z,15Z,18Z,21Z)-tetracosa-7,9,12,15,18,21-hexaenoic acid is first transported into the cell via the long-chain fatty acid transport protein 1 (FATP1). Once inside the cell it undergoes a reaction to form an acyl-CoA derivative called (7Z,9Z,12Z,15Z,18Z,21Z)-tetracosa-7,9,12,15,18,21-hexaenoyl-CoA. This reaction is facilitated by the long-chain fatty-acid CoA ligase 1 protein, which adds a CoA moiety to appropriate acyl groups. Many acyl-CoA groups will then further react with other zwitterionic compounds such as carnitine (to form acylcarnitines) and amino acids (to form acyl amides). The carnitine needed to form acylcarnitines inside the cell is transported into the cell by the organic cation/carnitine transporter 2. In forming an acylcarnitine derivative, (7Z,9Z,12Z,15Z,18Z,21Z)-tetracosa-7,9,12,15,18,21-hexaenoyl-CoA reacts with L-carnitine to form (7Z,9Z,12Z,15Z,18Z,21Z)-tetracosa-7,9,12,15,18,21-hexaenoylcarnitine. This reaction is catalyzed by carnitine O-palmitoyltransferase. This enzyme resides in the mitochondrial outer membrane. While this reaction takes place, the (7Z,9Z,12Z,15Z,18Z,21Z)-tetracosa-7,9,12,15,18,21-hexaenoylcarnitine is moved into the mitochondrial intermembrane space. Following the reaction, the newly synthesized acylcarnitine is transported into the mitochondrial matrix by a mitochondrial carnitine/acylcarnitine carrier protein found in the mitochondrial inner membrane. Once in the matrix, (7Z,9Z,12Z,15Z,18Z,21Z)-tetracosa-7,9,12,15,18,21-hexaenoylcarnitine can react with the carnitine O-palmitoyltransferase 2 enzyme found in the mitochondrial inner membrane to once again form (7Z,9Z,12Z,15Z,18Z,21Z)-tetracosa-7,9,12,15,18,21-hexaenoyl-CoA and L-carnitine. (7Z,9Z,12Z,15Z,18Z,21Z)-tetracosa-7,9,12,15,18,21-hexaenoyl-CoA then enters into the mitochondrial beta-oxidation pathway to form aceytl-CoA. Acetyl-CoA can go on to enter the TCA cycle, or it can react with L-carnitine to form L-acetylcarnitine in a reaction catalyzed by Carnitine O-acetyltransferase. This reaction can occur in both directions, and L-acetylcarnitine and CoA can react to form acetyl-CoA and L-carnitine in certain circumstances. Finally, acetyl-CoA in the cytosol can be catalyzed by acetyl-CoA carboxylase 1 to form malonyl-CoA, which inhibits the action of carnitine O-palmitoyltransferase 1, thereby preventing (7Z,9Z,12Z,15Z,18Z,21Z)-tetracosa-7,9,12,15,18,21-hexaenoylcarnitine from forming and thereby preventing it from being transported into the mitochondria.

Proteins:
Malonyl-CoA decarboxylase, mitochondrial (MLYCD, O95822); Carnitine O-acetyltransferase (CRAT, P43155); Acetyl-CoA carboxylase 1 (ACACA, Q13085); Carnitine O-palmitoyltransferase 1, liver isoform (CPT1A, P50416); Carnitine O-palmitoyltransferase 2, mitochondrial (CPT2, P23786); Long-chain-fatty-acid--CoA ligase 1 (ACSL1, P33121); Solute carrier family 22 member 5 (SLC22A5, O76082); Mitochondrial carnitine/acylcarnitine carrier protein (SLC25A20, O43772); Long-chain fatty acid transport protein 1 (SLC27A1, Q6PCB7)

Compounds and other labels in the diagram:
Acetyl-CoA; Adenosine monophosphate; Adenosine triphosphate; Biotin; Carbon dioxide; Coenzyme A; Fatty Acids; L-Acetylcarnitine; L-Carnitine; Magnesium; Malonyl-CoA; Manganese; Pyrophosphate

Reactions among these elements:
1. Malonyl-CoA => Acetyl-CoA + Carbon dioxide; catalysed by Malonyl-CoA decarboxylase, mitochondrial (MLYCD)
2. Acetyl-CoA + L-Carnitine <=> L-Acetylcarnitine + Coenzyme A; catalysed by Carnitine O-acetyltransferase (CRAT)
3. L-Acetylcarnitine + L-Carnitine => Acetyl-CoA + Coenzyme A; catalysed by Carnitine O-acetyltransferase (CRAT)
4. Acetyl-CoA => Malonyl-CoA; catalysed by Acetyl-CoA carboxylase 1 (ACACA)

References:
PMID 1607358, PMID 8584017, PMID 14702039, PMID 12189492, PMID 7892212